Alanine, aspartate and glutamate metabolism - Euwallacea fornicatus (polyphagous shot-hole borer)
KEGG pathway efor00250
Organism: Euwallacea fornicatus (polyphagous shot-hole borer) (Eukaryotes > Animals > Insects > Coleoptera)
Projected from a reference pathway through KEGG orthologs, so not all of it need apply to this organism.
Only part of this genome's gene assignments is listed here.
Class: Metabolism > Amino acid metabolism

## GABA (gamma-Aminobutyrate) shunt (module M00027, complete in this genome)
1. L-Glutamate => 4-Aminobutanoate. L-Glutamate <=> 4-Aminobutanoate + CO2 (R00261, EC 4.1.1.15). Catalysed by glutamate decarboxylase: Gad1 (136346852).
2. 4-Aminobutanoate <=> Succinate semialdehyde. 4-Aminobutanoate + 2-Oxoglutarate <=> Succinate semialdehyde + L-Glutamate (R01648, EC 2.6.1.19). Catalysed by 4-aminobutyrate aminotransferase / (S)-3-amino-2-methylpropionate transaminase: 136347652.
3. Succinate semialdehyde => Succinate. Succinate semialdehyde + NAD+ + H2O <=> Succinate + NADH + H+ (R00713, EC 1.2.1.24). Catalysed by succinate-semialdehyde dehydrogenase: Ssadh (136346027).

## Further reactions
L-Glutamate <=> Ammonia + 2-Oxoglutarate. L-Glutamate + NAD+ + H2O <=> 2-Oxoglutarate + Ammonia + NADH + H+ (R00243, EC 1.4.1.3). Catalysed by glutamate dehydrogenase (NAD(P)+): Gdh (136345435).
L-Glutamine + 2-Oxoglutarate => L-Glutamate. 2 L-Glutamate + NAD+ <=> L-Glutamine + 2-Oxoglutarate + NADH + H+ (R00093, EC 1.4.1.14). Catalysed by glutamate synthase (NADH): 136340759.
L-Glutamate <=> Ammonia + 2-Oxoglutarate. L-Glutamate + NADP+ + H2O <=> 2-Oxoglutarate + Ammonia + NADPH + H+ (R00248, EC 1.4.1.3). Catalysed by glutamate dehydrogenase (NAD(P)+): Gdh.
L-Glutamate => L-Glutamine. ATP + L-Glutamate + Ammonia <=> ADP + Orthophosphate + L-Glutamine (R00253, EC 6.3.1.2). Catalysed by glutamine synthetase: Gs2 (136344752).
L-Glutamine => Ammonia + L-Glutamate. L-Glutamine + H2O <=> L-Glutamate + Ammonia (R00256, EC 3.5.1.2, 6.3.5.5). Catalysed by glutaminase: GLS (136350395); carbamoyl-phosphate synthase / aspartate carbamoyltransferase / dihydroorotase: rudimentary (136343423).
L-Glutamine => Carbamoyl phosphate. 2 ATP + L-Glutamine + HCO3- + H2O <=> 2 ADP + Orthophosphate + L-Glutamate + Carbamoyl phosphate (R00575, EC 6.3.5.5). Catalysed by carbamoyl-phosphate synthase / aspartate carbamoyltransferase / dihydroorotase: rudimentary.
2-Oxoglutaramate => 2-Oxoglutarate. 2-Oxoglutaramate + H2O <=> 2-Oxoglutarate + Ammonia (R00269, EC 3.5.1.3). Catalysed by omega-amidase: 136340516.
L-Glutamine => D-Glucosamine 6-phosphate. L-Glutamine + D-Fructose 6-phosphate <=> L-Glutamate + D-Glucosamine 6-phosphate (R00768, EC 2.6.1.16). Catalysed by glutamine---fructose-6-phosphate transaminase (isomerizing): 136344680.
(S)-1-Pyrroline-5-carboxylate <=> L-Glutamate. (S)-1-Pyrroline-5-carboxylate + NAD+ + 2 H2O <=> L-Glutamate + NADH + H+ (R00707, EC 1.2.1.88). Catalysed by 1-pyrroline-5-carboxylate dehydrogenase: P5CDh1 (136342360).
(S)-1-Pyrroline-5-carboxylate <=> L-Glutamate. (S)-1-Pyrroline-5-carboxylate + NADP+ + 2 H2O <=> L-Glutamate + NADPH + H+ (R00708, EC 1.2.1.88). Catalysed by 1-pyrroline-5-carboxylate dehydrogenase: P5CDh1.
L-Alanine <=> Pyruvate. L-Alanine + 2-Oxoglutarate <=> Pyruvate + L-Glutamate (R00258, EC 2.6.1.2). Catalysed by alanine transaminase: 136339071.
L-Alanine => Pyruvate. L-Alanine + Glyoxylate <=> Pyruvate + Glycine (R00369, EC 2.6.1.44). Catalysed by alanine-glyoxylate transaminase / (R)-3-amino-2-methylpropionate-pyruvate transaminase: 136344719; alanine-glyoxylate transaminase / serine-glyoxylate transaminase / serine-pyruvate transaminase: Agxt (136348710).
2-Oxosuccinamate => Oxaloacetate. 2-Oxosuccinamate + H2O <=> Oxaloacetate + Ammonia (R00348, EC 3.5.1.3). Catalysed by omega-amidase: 136340516.
L-Aspartate <=> Oxaloacetate. L-Aspartate + 2-Oxoglutarate <=> Oxaloacetate + L-Glutamate (R00355, EC 2.6.1.1). Catalysed by aspartate aminotransferase, cytoplasmic: Got1 (136342205); aspartate aminotransferase, mitochondrial: Got2 (136340789).
D-Aspartate => Oxaloacetate. D-Aspartate + H2O + Oxygen <=> Oxaloacetate + Ammonia + Hydrogen peroxide (R00359, EC 1.4.3.1). Catalysed by D-aspartate oxidase: Daao1 (136340721).
L-Asparagine => L-Aspartate. L-Asparagine + H2O <=> L-Aspartate + Ammonia (R00485, EC 3.5.1.1). Catalysed by L-asparaginase / beta-aspartyl-peptidase: 136346413.
L-Aspartate <=> L-Asparagine. ATP + L-Aspartate + L-Glutamine + H2O <=> AMP + Diphosphate + L-Asparagine + L-Glutamate (R00578, EC 6.3.5.4). Catalysed by asparagine synthase (glutamine-hydrolysing): AsnS (136340974).
L-Aspartate => N6-(1,2-Dicarboxyethyl)-AMP. GTP + IMP + L-Aspartate <=> GDP + Orthophosphate + N6-(1,2-Dicarboxyethyl)-AMP (R01135, EC 6.3.4.4). Catalysed by adenylosuccinate synthase: AdSS (136348087).
N6-(1,2-Dicarboxyethyl)-AMP => Fumarate. N6-(1,2-Dicarboxyethyl)-AMP <=> Fumarate + AMP (R01083, EC 4.3.2.2). Catalysed by adenylosuccinate lyase: AdSL (136347384).
L-Aspartate => N-Carbamoyl-L-aspartate. Carbamoyl phosphate + L-Aspartate <=> Orthophosphate + N-Carbamoyl-L-aspartate (R01397, EC 2.1.3.2). Catalysed by carbamoyl-phosphate synthase / aspartate carbamoyltransferase / dihydroorotase: rudimentary.
L-Aspartate => N-(L-Arginino)succinate. ATP + L-Citrulline + L-Aspartate <=> AMP + Diphosphate + N-(L-Arginino)succinate (R01954, EC 6.3.4.5). Catalysed by argininosuccinate synthase: Ass (136349105).
N-(L-Arginino)succinate => Fumarate. N-(L-Arginino)succinate <=> Fumarate + L-Arginine (R01086, EC 4.3.2.1). Catalysed by argininosuccinate lyase: Argl (136348675).

## Modules complete in this genome
GABA (gamma-Aminobutyrate) shunt (M00027)
